Organism: Brenneria goodwinii. Proteins placed by automatic annotation (unreviewed entries).

Sub-pathway: D-glucose from alpha,alpha-trehalose
Step 1 of 1: alpha,alpha-trehalase (EC 3.2.1.28). Genes: treF (BN1221_03883c, A0A0G4JZU6)
  alpha,alpha-trehalose + H2O = alpha-D-glucose + beta-D-glucose [RHEA:32675]

Pathway: trehalose degradation (glycan degradation) in Brenneria goodwinii.
